Organism: Trifolium pratense
Source: MapMan bin assignment (PLAZA 5.0)

Catalytic subunit alpha (3):
TPR.G26174, TPR.G26191, TPR.G33467

Regulatory subunit beta (5):
TPR.G10576, TPR.G11308, TPR.G34417, TPR.G35898, TPR.G5985

Regulatory subunit gamma (2):
TPR.G13768, TPR.G19216

Regulatory subunit betagamma (4):
TPR.G31152, TPR.G14622, TPR.G33182, TPR.G5240

MapMan bin: Protein modification > phosphorylation > CAMK protein kinase superfamily > SNF1-related SnRK1 kinase complex
Identifier: 18.4.5.1
Parent bin: Protein modification > phosphorylation > CAMK protein kinase superfamily
Child terms with annotated genes: Protein modification > phosphorylation > CAMK protein kinase superfamily > SNF1-related SnRK1 kinase complex > catalytic subunit alpha (3); Protein modification > phosphorylation > CAMK protein kinase superfamily > SNF1-related SnRK1 kinase complex > regulatory subunit beta (5); Protein modification > phosphorylation > CAMK protein kinase superfamily > SNF1-related SnRK1 kinase complex > regulatory subunit gamma (2); Protein modification > phosphorylation > CAMK protein kinase superfamily > SNF1-related SnRK1 kinase complex > regulatory subunit betagamma (4)
